Organism: Oryza sativa Japonica Group
Source: MapMan bin assignment (MapMan store resource 541)

Genes assigned to this bin (2):
- LOC4330324 (brassinosteroid-responsive RING protein 1)
- LOC4336757 (brassinosteroid-responsive RING protein 1)

MapMan bin: Protein homeostasis > ubiquitin-proteasome system > ubiquitin-fold protein conjugation > ubiquitin conjugation (ubiquitylation) > ubiquitin-ligase E3 activities > RING-domain E3 ligase activities > RING-H2-class ligase activities > ubiquitin protein ligase (BRH)
Identifier: 19.2.2.1.4.3.3.8
Parent bin: Protein homeostasis > ubiquitin-proteasome system > ubiquitin-fold protein conjugation > ubiquitin conjugation (ubiquitylation) > ubiquitin-ligase E3 activities > RING-domain E3 ligase activities > RING-H2-class ligase activities
